MapMan bin: Vesicle trafficking > post-Golgi trafficking > clathrin coated vesicle (CCV) machinery > TPLATE cargo co-adaptor complex > component TASH3
Species: Schrenkiella parvula
Database: MapMan bin assignment (PLAZA 5.0)
Identifier: 22.3.1.7.5
Parent bin: Vesicle trafficking > post-Golgi trafficking > clathrin coated vesicle (CCV) machinery > TPLATE cargo co-adaptor complex

Genes assigned to this bin (1):
- Sp6g13880
